Benzoate degradation - Cytobacillus spongiae
KEGG pathway cspg00362
Organism: Cytobacillus spongiae (Prokaryotes > Bacteria > Bacilli > Cytobacillus)
Derived from the reference map by orthology, which does not show that the pathway is active here.
Class: Metabolism > Xenobiotics biodegradation and metabolism

## Reactions
- Catechol => 2-Hydroxymuconate semialdehyde. Catechol + Oxygen <=> 2-Hydroxymuconate semialdehyde (R00816, EC 1.13.11.2). Catalysed by catechol 2,3-dioxygenase: LS684_09090.
- 2-Hydroxymuconate <=> gamma-Oxalocrotonate (R03966, EC 5.3.2.6). Catalysed by 4-oxalocrotonate tautomerase: LS684_19535.
- 3-Oxoadipyl-CoA => Succinyl-CoA + Acetyl-CoA. Succinyl-CoA + Acetyl-CoA <=> CoA + 3-Oxoadipyl-CoA (R00829, EC 2.3.1.16). Catalysed by acetyl-CoA acyltransferase: LS684_01990, LS684_17765.
- 2-Carboxy-2,5-dihydro-5-oxofuran-2-acetate <=> 2-Oxo-2,3-dihydrofuran-5-acetate. 2-Carboxy-2,5-dihydro-5-oxofuran-2-acetate <=> 2-Oxo-2,3-dihydrofuran-5-acetate + CO2 (R03470, EC 4.1.1.44). Catalysed by 4-carboxymuconolactone decarboxylase: LS684_18135.
- 3-Hydroxypimeloyl-CoA => 3-Oxopimeloyl-CoA. 3-Hydroxypimeloyl-CoA + NAD+ <=> 3-Oxopimeloyl-CoA + NADH + H+ (R05305, EC 1.1.1.35). Catalysed by 3-hydroxyacyl-CoA dehydrogenase: LS684_17770.
- 3-Oxopimeloyl-CoA => Glutaryl-CoA. 3-Oxopimeloyl-CoA + CoA <=> Glutaryl-CoA + Acetyl-CoA (R05586, EC 2.3.1.16). Catalysed by acetyl-CoA acyltransferase: LS684_01990, LS684_17765.
- Crotonoyl-CoA => (S)-3-Hydroxybutanoyl-CoA. (S)-3-Hydroxybutanoyl-CoA <=> Crotonoyl-CoA + H2O (R03026, EC 4.2.1.17). Catalysed by enoyl-CoA hydratase: LS684_15835.
- (S)-3-Hydroxybutanoyl-CoA => Acetoacetyl-CoA. (S)-3-Hydroxybutanoyl-CoA + NADP+ <=> Acetoacetyl-CoA + NADPH + H+ (R01976, EC 1.1.1.157). Catalysed by 3-hydroxybutyryl-CoA dehydrogenase: LS684_04855, LS684_19470.
- Acetoacetyl-CoA => Acetyl-CoA. 2 Acetyl-CoA <=> CoA + Acetoacetyl-CoA (R00238, EC 2.3.1.16, 2.3.1.9). Catalysed by acetyl-CoA C-acetyltransferase: LS684_09330, LS684_13750, LS684_19475; acetyl-CoA acyltransferase: LS684_01990, LS684_17765.
- 3-Sulfocatechol => 2-Hydroxymuconate. 3-Sulfocatechol + Oxygen + H2O <=> 2-Hydroxymuconate + Sulfite (R07795, EC 1.13.11.2). Catalysed by catechol 2,3-dioxygenase: LS684_09090.

## Compounds on the reference map, across all species
Pyruvate; Acetyl-CoA; Oxaloacetate; Acetaldehyde; Catechol; Succinyl-CoA; Phenol; 4-Hydroxybenzoate; Benzoate; 2,3-Dihydroxybenzoate; 3,4-Dihydroxybenzoate; Acetoacetyl-CoA; Benzoyl-CoA; Glutaryl-CoA; Hydroquinone; 3-Hydroxybenzoate; 2-Hydroxy-2,4-pentadienoate; 2,5-Dihydroxybenzoate; 2-Hydroxymuconate semialdehyde; 3-Oxoadipate; Crotonoyl-CoA; Pimeloyl-CoA; (S)-3-Hydroxybutanoyl-CoA; 3-Carboxy-cis,cis-muconate; 2-Carboxy-2,5-dihydro-5-oxofuran-2-acetate; Benzene; Resorcinol; 2-Maleylacetate; 3-Oxoadipyl-CoA; Glutaconyl-1-CoA; cis,cis-Muconate; 2-Hydroxymuconate; 4-Methoxybenzoate; Benzene-1,2,4-triol; 4-Hydroxybenzoyl-CoA; gamma-Oxalocrotonate; 2-Oxo-2,3-dihydrofuran-5-acetate; 4-Hydroxy-2-oxopentanoate; 2-Pyrone-4,6-dicarboxylate; 3-Hydroxy-cis,cis-muconate; 4-Oxocyclohexanecarboxylate; cis-1,2-Dihydrobenzene-1,2-diol; 4-Carboxy-4-hydroxy-2-oxoadipate; (1E,3E)-4-Hydroxybuta-1,3-diene-1,2,4-tricarboxylate; trans-4-Hydroxycyclohexanecarboxylate; (1E)-4-Oxobut-1-ene-1,2,4-tricarboxylate; 3-Carboxy-2-hydroxymuconate semialdehyde; 4-Carboxy-2-hydroxymuconate semialdehyde; 3-Carboxy-2,5-dihydro-5-oxofuran-2-acetate; 2-Hydroxy-2-hydropyrone-4,6-dicarboxylate; Parapyruvate; 4-Methylene-2-oxoglutarate; (1R,6S)-1,6-Dihydroxycyclohexa-2,4-diene-1-carboxylate; Cyclohexa-1,5-diene-1-carbonyl-CoA; 2-Aminobenzenesulfonate; 3-Sulfocatechol; 3-Hydroxypimeloyl-CoA; 3-Oxopimeloyl-CoA; 6-Carboxyhex-2-enoyl-CoA; 6-Hydroxycyclohex-1-ene-1-carbonyl-CoA; Cyclohexa-2,5-diene-1-carbonyl-CoA; Cyclohexa-1,4-diene-1-carbonyl-CoA; Cyclohex-1-ene-1-carbonyl-CoA; 2-Hydroxycyclohexane-1-carbonyl-CoA; 2-Oxocyclohexane-1-carbonyl-CoA; 6-Oxocyclohex-1-ene-1-carbonyl-CoA; Cyclohexane-1-carboxylate; Cyclohexane-1-carbonyl-CoA; 5-Carboxy-2-pentenoyl-CoA; (S)-5-Oxo-2,5-dihydrofuran-2-acetate; 3,4-Didehydroadipyl-CoA; 3,4-Didehydroadipyl-CoA semialdehyde; 2,3-Epoxy-2,3-dihydrobenzoyl-CoA; 2,6-Dihydroxybenzoate; cis-4-Hydroxycyclohexane-1-carboxylate; 4-Oxocyclohex-2-ene-1-carboxylate; 4-Oxocyclohex-2,5-dienecarboxylate

## Related pathways
- Glycolysis / Gluconeogenesis; Citrate cycle (TCA cycle); Tyrosine metabolism; Phenylalanine metabolism; Aminobenzoate degradation; Folate biosynthesis
